Lipid IV(A) biosynthesis in Idiomarina tyrosinivorans

Class: Glycolipid biosynthesis. Proteins placed by automatic annotation (unreviewed entries).

Sub-pathway: lipid IV(A) from (3R)-3-hydroxytetradecanoyl-[acyl-carrier-protein] and UDP-N-acetyl-alpha-D-glucosamine
Step 1 of 6: acyl-[acyl-carrier-protein]--UDP-N-acetylglucosamine O-acyltransferase (EC 2.3.1.129). Genes: lpxA (CWI84_05805, A0A432ZRT8)
  a (3R)-hydroxyacyl-[ACP] + UDP-N-acetyl-alpha-D-glucosamine = a UDP-3-O-[(3R)-3-hydroxyacyl]-N-acetyl-alpha-D-glucosamine + holo-[ACP] [RHEA:67812]
Step 2 of 6: UDP-3-O-acyl-N-acetylglucosamine deacetylase (EC 3.5.1.108). Genes: lpxC (CWI84_07170, A0A432ZQ97)
  a UDP-3-O-[(3R)-3-hydroxyacyl]-N-acetyl-alpha-D-glucosamine + H2O = a UDP-3-O-[(3R)-3-hydroxyacyl]-alpha-D-glucosamine + acetate [RHEA:67816]
Step 4 of 6: UDP-2,3-diacylglucosamine diphosphatase (EC 3.6.1.54). Genes: lpxH (CWI84_08845, A0A432ZPB2)
  UDP-2-N,3-O-bis[(3R)-3-hydroxytetradecanoyl]-alpha-D-glucosamine + H2O = 2-N,3-O-bis[(3R)-3-hydroxytetradecanoyl]-alpha-D-glucosaminyl 1-phosphate + UMP + 2 H(+) [RHEA:25213]
Step 6 of 6: tetraacyldisaccharide 4'-kinase (EC 2.7.1.130). Genes: lpxK (CWI84_01720, A0A432ZUH2)
  a lipid A disaccharide + ATP = a lipid IVA + ADP + H(+) [RHEA:67840]
